2341084.3 (emmamglass/ProbioticsAndWomensHealth): Arachidonic acid metabolism
Organism: Mycobacterium attenuatum
4 reactions and 1 gene.
The model file names no subsystems; reactions are grouped by the subsystem or pathway that their identifiers have in BiGG, VMH, KEGG or MetaCyc, so a group may be only a fragment of its pathway.
The model names genes by KEGG entries, such as tbh:Tbon_07320. These are probably homologs, not this organism's own genes.

1. 5,6-EET hydrolase (rxn04914_c), EC 3.3.2.10
   5,6-DHET → 5,6-EET + H2O  (cytosol)
   Genes: tbh:Tbon_07320

2. 11,12-EET hydrolase (rxn04912_c), EC 3.3.2.10
   11,12-DHET → 11,12-EET + H2O  (cytosol)
   Genes: tbh:Tbon_07320

3. 8,9-EET hydrolase (rxn04913_c), EC 3.3.2.10
   8,9-DHET → 8,9-EET + H2O  (cytosol)
   Genes: tbh:Tbon_07320

4. 14,15-EET hydrolase (rxn04911_c), EC 3.3.2.10
   14,15-DHET → 14,15-EET + H2O  (cytosol)
   Genes: tbh:Tbon_07320